One subsystem of Path2Models BMID000000140930, a genome-scale metabolic model of Volvox carteri f. nagariensis: 15 reactions and 15 genes.
The model assigns no subsystems; reactions are grouped by the KEGG pathway of their KEGG reaction, so a group may be only a fragment of its pathway. Arrows are two-way because the pipeline did not curate directions.

reaction | equation | compartment | EC | gene rule | PMID
Acetyl-CoA:acetyl-CoA C-acetyltransferase | CoA + acetoacetyl-CoA(4-) ⇌ 2 acetyl-CoA(4-) | intracellular | 2.3.1.16, 2.3.1.9 | VOLCADRAFT_75176 or VOLCADRAFT_84837 | -
3-Oxopropanoate:NAD+ oxidoreductase (decarboxylating, CoA-acetylating) | CoA + 3-oxopropanoate + NAD(+) ⇌ NADH(2-) + CO(2) + acetyl-CoA(4-) | intracellular | 1.2.1.-, 1.2.1.18, 1.2.1.27 | VOLCADRAFT_59269 | -
3-Oxopropanoate:NADP+ oxidoreductase (decarboxylating, CoA-acetylating) | CO(2) + acetyl-CoA(4-) + NADPH ⇌ CoA + 3-oxopropanoate + NADP(+) | intracellular | 1.2.1.-, 1.2.1.18 | VOLCADRAFT_59269 | -
beta-alanine:2-oxoglutarate aminotransferase | 3-oxopropanoate + L-glutamate ⇌ beta-alanine zwitterion + 2-oxoglutarate | intracellular | 2.6.1.19, 2.6.1.55 | VOLCADRAFT_90848 | -
L-Alanine:3-oxopropanoate aminotransferase | 3-oxopropanoate + L-alanine zwitterion ⇌ beta-alanine zwitterion + pyruvate | intracellular | 2.6.1.18 | VOLCADRAFT_90848 | -
3-oxopropanoate:NADP+ oxidoreductase (CoA-malonylating) | H(+) + malonyl-CoA(5-) + NADPH ⇌ CoA + 3-oxopropanoate + NADP(+) | intracellular | 1.2.1.-, 1.2.1.18, 1.2.1.75 | VOLCADRAFT_59269 | -
Acetyl-CoA:carbon-dioxide ligase (ADP-forming) | H(+) + malonyl-CoA(5-) + ADP + phosphate ⇌ acetyl-CoA(4-) + ATP + bicarbonate | intracellular | 6.4.1.2 | VOLCADRAFT_106840 or VOLCADRAFT_120546 or VOLCADRAFT_77540 or VOLCADRAFT_81953 or VOLCADRAFT_82311 | -
(S)-Methylmalonate semialdehyde:NAD+ oxidoreductase (CoA-propanoylating) | CoA + NAD(+) + (S)-methylmalonate semialdehyde ⇌ NADH(2-) + CO(2) + propionyl-CoA(4-) | intracellular | 1.2.1.27 | VOLCADRAFT_59269 | -
3-Oxopropanoate:NAD+ oxidoreductase (decarboxylating, CoA-acetylating) | H(+) + NADH(2-) + (R)-methylmalonyl-CoA(5-) ⇌ CoA + NAD(+) + (S)-methylmalonate semialdehyde | intracellular | 1.2.1.18 | VOLCADRAFT_59269 | -
Propionyladenylate:CoA propionyltransferase | H(+) + AMP + propionyl-CoA(4-) ⇌ CoA + propanoyl-AMP(1-) | intracellular | 6.2.1.1, 6.2.1.17 | acs2 or acs1 | -
ATP:propanoate adenylyltransferase | H(+) + ATP + propionate ⇌ diphosphate(3-) + propanoyl-AMP(1-) | intracellular | 2.8.3.1, 6.2.1.1, 6.2.1.17 | acs2 or acs1 | -
R03158 | H(+) + CoA + 3-hydroxypropanoate ⇌ 3-hydroxypropanoyl-CoA(4-) + H2O | intracellular | 3.1.2.4 | VOLCADRAFT_31665 | -
3-Hydroxypropionyl-CoA hydro-lyase | H2O + acryloyl-CoA(4-) ⇌ 3-hydroxypropanoyl-CoA(4-) | intracellular | 4.2.1.116, 4.2.1.17 | VOLCADRAFT_74021 | -
Succinate:CoA ligase (ADP-forming) | ADP + phosphate + succinyl-CoA(5-) ⇌ CoA + succinate(2-) + ATP | intracellular | 6.2.1.4, 6.2.1.5 | sclb1 or scla1 | -
Succinate:CoA ligase (GDP-forming) | H(+) + CoA + succinate(2-) + GTP ⇌ GDP(2-) + phosphate + succinyl-CoA(5-) | intracellular | 6.2.1.4 | sclb1 or scla1 | -

Subsystem: Propanoate metabolism